Organism: Bacteroides xylanisolvens. Proteins placed by automatic annotation (unreviewed entries).

Other members. Genes: efp (GA574_09870, A0A174HED3)

Pathway: polypeptide chain elongation (protein biosynthesis) in Bacteroides xylanisolvens.
